One subsystem of AGORA2 Sutterella wadsworthensis ERR1203961, a genome-scale metabolic model of Sutterella wadsworthensis ERR1203961, version 2.01: 3 reactions and 2 genes.

reaction | equation | compartment | EC | gene rule | PMID
Acetyl-CoA:acetoacetyl-CoA transferase, reversible | Acetoacetyl-CoA + Acetate <=> Acetoacetate + Acetyl-CoA | cytosol | 2.8.3.8 | ERR1203961.contigs.RAST.CDS.871 and ERR1203961.contigs.RAST.CDS.871 | -
Acetyl-CoA:butyrate-CoA transferase, reversible | Acetate + Butanoyl-CoA <=> Acetyl-CoA + Butyrate | cytosol | 2.8.3.8 | ERR1203961.contigs.RAST.CDS.871 and ERR1203961.contigs.RAST.CDS.871 | -
acetolactate decarboxylase | (S)-2-Acetolactate + proton => (R)-Acetoin + Carbon dioxide | cytosol | 4.1.1.5 | ERR1203961.contigs.RAST.CDS.1379 | -

Subsystem: Butanoate metabolism